N(7)-methylguanine-tRNA biosynthesis in Bauldia litoralis

Class: tRNA modification. Proteins placed by automatic annotation (unreviewed entries).

Member: tRNA (guanine(46)-N(7))-methyltransferase (EC 2.1.1.33). Genes: trmB (SAMN02982931_04006, A0A1G6E0H6)
  guanosine(46) in tRNA + S-adenosyl-L-methionine = N(7)-methylguanosine(46) in tRNA + S-adenosyl-L-homocysteine [RHEA:42708]
